3,4-dihydroxybenzoate biosynthesis in Aspergillus awamori

Class: Aromatic compound metabolism. Proteins placed by automatic annotation (unreviewed entries).

Sub-pathway: 3,4-dihydroxybenzoate from 3-dehydroquinate
Step 1 of 2: 3-dehydroquinate dehydratase (EC 4.2.1.10). Genes: qutE (AAWM_05481, A0A401KTH6)
  3-dehydroquinate = 3-dehydroshikimate + H2O [RHEA:21096]
